Protein biosynthesis > mRNA quality control > Exon Junction complex (EJC)
Oropetium thomaeum, MapMan bin assignment (PLAZA 5.0)

Identifier: 17.3.1
Parent bin: Protein biosynthesis > mRNA quality control
Child terms with annotated genes: Protein biosynthesis > mRNA quality control > Exon Junction complex (EJC) > core components (7); Protein biosynthesis > mRNA quality control > Exon Junction complex (EJC) > peripheral components (5)

Protein biosynthesis > mRNA quality control > Exon Junction complex (EJC) > core components (7):
Ot_Chr1_gn31451, Ot_Chr2_g10989, Ot_Chr3_gn33609, Ot_Chr4_g26764, Ot_Chr4_gn35103, Ot_Chr5_g03666, Ot_Chr5_g15484

Protein biosynthesis > mRNA quality control > Exon Junction complex (EJC) > peripheral components (5):
Ot_Chr3_gn34274, Ot_Chr4_g00767, Ot_Chr4_g00832, Ot_Chr4_g08084, Ot_Chr4_g19709
